AGORA2 Brachyspira aalborgi 513A: Terpenoid backbone biosynthesis
Organism: Brachyspira aalborgi 513A
13 reactions and 7 genes.

reaction | equation | compartment | EC | gene rule | PMID
DXPS: 1-deoxy-D-xylulose 5-phosphate synthase | Glyceraldehyde 3-phosphate + H+ + Pyruvate → CO2 + 1-deoxy-D-xylulose 5-phosphate | cytosol | 4.1.3.37 | Brachyspira_aalborgi_513A__.RAST.CDS.175 | -
DXPRIr: 1-deoxy-D-xylulose reductoisomerase, reversible | 1-deoxy-D-xylulose 5-phosphate + H+ + NADPH ⇌ 2-C-methyl-D-erythritol 4-phosphate + NADP+ | cytosol | 1.1.1.267 | Brachyspira_aalborgi_513A__.RAST.CDS.326 | -
MEPCT: 2-C-methyl-D-erythritol 4-phosphate cytidylyltransferase | 2-C-methyl-D-erythritol 4-phosphate + CTP + H+ → 4-(cytidine 5-diphospho)-2-C-methyl-D-erythritol + Diphosphate | cytosol | 2.7.7.60 | Brachyspira_aalborgi_513A__.RAST.CDS.939 | -
CDPMEK: 4-(cytidine 5-diphospho)-2-C-methyl-D-erythritol kinase | 4-(cytidine 5-diphospho)-2-C-methyl-D-erythritol + ATP → 2-phospho-4-(cytidine 5-diphospho)-2-C-methyl-D-erythritol + ADP + H+ | cytosol | 2.7.1.148 | Brachyspira_aalborgi_513A__.RAST.CDS.1714 | -
MECDPS: 2-C-methyl-D-erythritol 2,4-cyclodiphosphate synthase | 2-phospho-4-(cytidine 5-diphospho)-2-C-methyl-D-erythritol → 2-C-methyl-D-erythritol 2,4-cyclodiphosphate + CMP | cytosol | 4.6.1.12 | Brachyspira_aalborgi_513A__.RAST.CDS.2103 | -
MECDPDH2: 2C-methyl-D-erythritol 2,4 cyclodiphosphate dehydratase | 2-C-methyl-D-erythritol 2,4-cyclodiphosphate + NADH → 1-hydroxy-2-methyl-2-(E)-butenyl 4-diphosphate + H2O + NAD+ | cytosol | 1.17.7.1 | Brachyspira_aalborgi_513A__.RAST.CDS.1032 | -
DMPPS: 1-hydroxy-2-methyl-2-(E)-butenyl 4-diphosphate reductase (dmpp) | 1-hydroxy-2-methyl-2-(E)-butenyl 4-diphosphate + H+ + NADH → Dimethylallyl diphosphate + H2O + NAD+ | cytosol | 1.17.1.2 | Brachyspira_aalborgi_513A__.RAST.CDS.2330 | -
DMPPS2r: 4-hydroxy-3-methylbut-2-enyl diphosphate reductase (NADP), reversible | 1-hydroxy-2-methyl-2-(E)-butenyl 4-diphosphate + H+ + NADPH ⇌ Dimethylallyl diphosphate + H2O + NADP+ | cytosol | 1.17.1.2 | Brachyspira_aalborgi_513A__.RAST.CDS.2330 | -
IPDPS: 1-hydroxy-2-methyl-2-(E)-butenyl 4-diphosphate reductase (ipdp) | 1-hydroxy-2-methyl-2-(E)-butenyl 4-diphosphate + H+ + NADH → H2O + Isopentenyl diphosphate + NAD+ | cytosol | 1.17.1.2 | Brachyspira_aalborgi_513A__.RAST.CDS.2330 | -
HETT: all-trans-Heptaprenyltransferase | all-trans-Heptaprenyl diphosphate + Isopentenyl diphosphate → all-trans-Octaprenyl diphosphate + Diphosphate | cytosol | 2.5.1.90 | - | -
HEXTT: trans-hexaprenyltranstransferase | all-trans-Hexaprenyl diphosphate + Isopentenyl diphosphate → all-trans-Heptaprenyl diphosphate + Diphosphate | cytosol | 2.5.1.30 | - | -
IPFPHS: Hexaprenyl-pyrophosphate-synthase | Farnesyl diphosphate + 3 Isopentenyl diphosphate → all-trans-Hexaprenyl diphosphate + 3 Diphosphate | cytosol | 2.5.1.83 | - | -
IPDPS2: isopentenyl-diphosphateNAD(P)+ oxidoreductase | 1-hydroxy-2-methyl-2-(E)-butenyl 4-diphosphate + H+ + NADPH → H2O + Isopentenyl diphosphate + NADP+ | cytosol | 1.17.1.2 | Brachyspira_aalborgi_513A__.RAST.CDS.2330 | -